Clusters of the STRING functional association network
Organism: Anopheles epiroticus
Each line gives the genes, then the name.

A0A182P2D9 (Uncharacterized protein); A0A182P3K6 (Uncharacterized protein); A0A182P765 (Uncharacterized protein); A0A182P8J4 (Uncharacterized protein); A0A182PBI0 (Uncharacterized protein); A0A182PGE4 (Methyltransf_11 domain-containing protein); A0A182PJ27 (ECSIT_Cterm domain-containing protein); A0A182PTC9 (Protein arginine methyltransferase NDUFAF7); A0A182PTJ9 (Uncharacterized protein); A0A240PPL3 (Uncharacterized protein) -> NADH dehydrogenase complex assembly, and Regulation of protein complex stability
A0A182P2D9 (Uncharacterized protein); A0A182P3K6 (Uncharacterized protein); A0A182P765 (Uncharacterized protein); A0A182PBI0 (Uncharacterized protein); A0A182PJ27 (ECSIT_Cterm domain-containing protein) -> Mixed, incl. Regulation of protein complex stability, and medium-chain-acyl-CoA dehydrogenase activity
A0A182P1K1 (Uncharacterized protein); A0A182P575 (Uncharacterized protein); A0A182PFX1 (HIG1 domain-containing protein); A0A182PM22 (HIG1 domain-containing protein); A0A182PRN6 (Uncharacterized protein) -> Hypoxia induced protein, domain, and Hydrolase activity, acting on acid phosphorus-nitrogen bonds
A0A182P0A1 (Uncharacterized protein); A0A182P2V7 (V-type proton ATPase subunit C); A0A182P4S5 (Uncharacterized protein); A0A182P584 (Uncharacterized protein); A0A182P5N5 (V-type proton ATPase subunit G); A0A182P5S7 (Vacuolar H+ ATPase AC45 accessory subunit); A0A182P7K6 (V-type proton ATPase proteolipid subunit); A0A182P806 (Vacuolar proton pump subunit B); A0A182P9J0 (Uncharacterized protein); A0A182PA71 (Uncharacterized protein); A0A182PA86 (V-type proton ATPase subunit H); A0A182PAF5 (V-type proton ATPase subunit F); A0A182PET5 (Uncharacterized protein); A0A182PG10 (C2H2-type domain-containing protein); A0A182PGN1 (Uncharacterized protein); A0A182PGR3 (V-type proton ATPase subunit a); A0A182PI01 (Fe2OG dioxygenase domain-containing protein); A0A182PJR5 (TLDc domain-containing protein); A0A182PK11 (Uncharacterized protein); A0A182PML7 (Uncharacterized protein); A0A182PMX4 (Vacuolar H+ ATPase M8.9 accessory subunit); A0A182PPC6 (V-type proton ATPase subunit); A0A182PQQ1 (Uncharacterized protein); A0A182PSX5 (V-type proton ATPase subunit G); A0A182PUH2 (WD_REPEATS_REGION domain-containing protein); A0A182PW81 (Uncharacterized protein) -> Proton-transporting V-type ATPase complex, and RAVE complex
A0A182P0A1 (Uncharacterized protein); A0A182P2V7 (V-type proton ATPase subunit C); A0A182P584 (Uncharacterized protein); A0A182P5N5 (V-type proton ATPase subunit G); A0A182P5S7 (Vacuolar H+ ATPase AC45 accessory subunit); A0A182P7K6 (V-type proton ATPase proteolipid subunit); A0A182P806 (Vacuolar proton pump subunit B); A0A182P9J0 (Uncharacterized protein); A0A182PA71 (Uncharacterized protein); A0A182PA86 (V-type proton ATPase subunit H); A0A182PAF5 (V-type proton ATPase subunit F); A0A182PET5 (Uncharacterized protein); A0A182PGN1 (Uncharacterized protein); A0A182PGR3 (V-type proton ATPase subunit a); A0A182PI01 (Fe2OG dioxygenase domain-containing protein); A0A182PML7 (Uncharacterized protein); A0A182PMX4 (Vacuolar H+ ATPase M8.9 accessory subunit); A0A182PPC6 (V-type proton ATPase subunit); A0A182PQQ1 (Uncharacterized protein); A0A182PSX5 (V-type proton ATPase subunit G); A0A182PW81 (Uncharacterized protein) -> Proton-transporting V-type ATPase complex
A0A182P2V7 (V-type proton ATPase subunit C); A0A182P584 (Uncharacterized protein); A0A182P5N5 (V-type proton ATPase subunit G); A0A182P5S7 (Vacuolar H+ ATPase AC45 accessory subunit); A0A182P7K6 (V-type proton ATPase proteolipid subunit); A0A182P806 (Vacuolar proton pump subunit B); A0A182P9J0 (Uncharacterized protein); A0A182PA71 (Uncharacterized protein); A0A182PA86 (V-type proton ATPase subunit H); A0A182PAF5 (V-type proton ATPase subunit F); A0A182PGR3 (V-type proton ATPase subunit a); A0A182PML7 (Uncharacterized protein); A0A182PPC6 (V-type proton ATPase subunit); A0A182PQQ1 (Uncharacterized protein); A0A182PSX5 (V-type proton ATPase subunit G); A0A182PW81 (Uncharacterized protein) -> Proton-transporting V-type ATPase complex
A0A182P2V7 (V-type proton ATPase subunit C); A0A182P5S7 (Vacuolar H+ ATPase AC45 accessory subunit); A0A182P7K6 (V-type proton ATPase proteolipid subunit); A0A182P806 (Vacuolar proton pump subunit B); A0A182P9J0 (Uncharacterized protein); A0A182PA71 (Uncharacterized protein); A0A182PA86 (V-type proton ATPase subunit H); A0A182PAF5 (V-type proton ATPase subunit F); A0A182PPC6 (V-type proton ATPase subunit); A0A182PQQ1 (Uncharacterized protein); A0A182PW81 (Uncharacterized protein) -> Proton-transporting V-type ATPase complex
A0A182P7K6 (V-type proton ATPase proteolipid subunit); A0A182P806 (Vacuolar proton pump subunit B); A0A182PA71 (Uncharacterized protein); A0A182PA86 (V-type proton ATPase subunit H); A0A182PPC6 (V-type proton ATPase subunit); A0A182PQQ1 (Uncharacterized protein) -> Vacuolar proton-transporting V-type ATPase, V1 domain, and Proton-transporting V-type ATPase, V0 domain
A0A182P0Y3 (Glyco_18 domain-containing protein); A0A182P1I4 (Uncharacterized protein); A0A182P1I6 (Uncharacterized protein); A0A182P1I7 (Uncharacterized protein); A0A182P2U0 (Uncharacterized protein); A0A182P3H9 (Uncharacterized protein); A0A182P4E3 (Uncharacterized protein); A0A182P4K7 (Glyco_18 domain-containing protein); A0A182P4L2 (Uncharacterized protein); A0A182P4L3 (Glyco_18 domain-containing protein); A0A182P4L4 (Glyco_18 domain-containing protein); A0A182P4X1 (Uncharacterized protein); A0A182P5J0 (Uncharacterized protein); A0A182P648 (Uncharacterized protein); A0A182P649 (Uncharacterized protein); A0A182P894 (Uncharacterized protein); A0A182PBK0 (Glyco_18 domain-containing protein); A0A182PCY5 (Glyco_18 domain-containing protein); A0A182PDN9 (Glyco_18 domain-containing protein); A0A182PEE7 (BZIP domain-containing protein); A0A182PEJ9 (Uncharacterized protein); A0A182PES0 (Uncharacterized protein); A0A182PEV6 (Uncharacterized protein); A0A182PEV9 (Uncharacterized protein); A0A182PEX7 (Phospholipid scramblase); A0A182PFM1 (Chitin-binding type-2 domain-containing protein); A0A182PG77 (Uncharacterized protein); A0A182PGE9 (Chitin-binding type-2 domain-containing protein); A0A182PHL3 (Glyco_18 domain-containing protein); A0A182PID4 (Uncharacterized protein); A0A182PIM9 (Chitin-binding type-2 domain-containing protein); A0A182PJY1 (Uncharacterized protein); A0A182PKD4 (Glyco_18 domain-containing protein); A0A182PKY3 (Uncharacterized protein); A0A182PLM0 (Uncharacterized protein); A0A182PQ28 (Uncharacterized protein); A0A182PSC8 (Chitin-binding type-2 domain-containing protein); A0A182PSY5 (Glyco_18 domain-containing protein); A0A182PTG3 (Glyco_18 domain-containing protein); A0A182PVE9 (Glyco_18 domain-containing protein); A0A182PWG0 (Uncharacterized protein); A0A182PWG2 (Chitin-binding type-2 domain-containing protein) -> Chitin catabolic process, and BED zinc finger
A0A182P0Y3 (Glyco_18 domain-containing protein); A0A182P1I4 (Uncharacterized protein); A0A182P1I6 (Uncharacterized protein); A0A182P1I7 (Uncharacterized protein); A0A182P2U0 (Uncharacterized protein); A0A182P3H9 (Uncharacterized protein); A0A182P4E3 (Uncharacterized protein); A0A182P4K7 (Glyco_18 domain-containing protein); A0A182P4L3 (Glyco_18 domain-containing protein); A0A182P4L4 (Glyco_18 domain-containing protein); A0A182P4X1 (Uncharacterized protein); A0A182P5J0 (Uncharacterized protein); A0A182P648 (Uncharacterized protein); A0A182P649 (Uncharacterized protein); A0A182P894 (Uncharacterized protein); A0A182PBK0 (Glyco_18 domain-containing protein); A0A182PCY5 (Glyco_18 domain-containing protein); A0A182PDN9 (Glyco_18 domain-containing protein); A0A182PEE7 (BZIP domain-containing protein); A0A182PEJ9 (Uncharacterized protein); A0A182PES0 (Uncharacterized protein); A0A182PEV6 (Uncharacterized protein); A0A182PEV9 (Uncharacterized protein); A0A182PEX7 (Phospholipid scramblase); A0A182PFM1 (Chitin-binding type-2 domain-containing protein); A0A182PGE9 (Chitin-binding type-2 domain-containing protein); A0A182PHL3 (Glyco_18 domain-containing protein); A0A182PID4 (Uncharacterized protein); A0A182PIM9 (Chitin-binding type-2 domain-containing protein); A0A182PJY1 (Uncharacterized protein); A0A182PKD4 (Glyco_18 domain-containing protein); A0A182PKY3 (Uncharacterized protein); A0A182PQ28 (Uncharacterized protein); A0A182PSC8 (Chitin-binding type-2 domain-containing protein); A0A182PSY5 (Glyco_18 domain-containing protein); A0A182PTG3 (Glyco_18 domain-containing protein); A0A182PVE9 (Glyco_18 domain-containing protein) -> Chitin catabolic process, and BED zinc finger
A0A182P456 (Uncharacterized protein); A0A182P9Y6 (Uncharacterized protein); A0A182PC42 (Uncharacterized protein); A0A182PFI0 (Profilin); A0A182PNY0 (Uncharacterized protein); A0A182PRU3 (Uncharacterized protein); A0A182PRU5 (Uncharacterized protein) -> Mixed, incl. Coiled-coil domain-containing protein 174-like, and Formin, FH3 domain
A0A182P0Y3 (Glyco_18 domain-containing protein); A0A182P1I4 (Uncharacterized protein); A0A182P1I6 (Uncharacterized protein); A0A182P1I7 (Uncharacterized protein); A0A182P2U0 (Uncharacterized protein); A0A182P3H9 (Uncharacterized protein); A0A182P4K7 (Glyco_18 domain-containing protein); A0A182P4L3 (Glyco_18 domain-containing protein); A0A182P4L4 (Glyco_18 domain-containing protein); A0A182P4X1 (Uncharacterized protein); A0A182P5J0 (Uncharacterized protein); A0A182P648 (Uncharacterized protein); A0A182P649 (Uncharacterized protein); A0A182P894 (Uncharacterized protein); A0A182PBK0 (Glyco_18 domain-containing protein); A0A182PCY5 (Glyco_18 domain-containing protein); A0A182PDN9 (Glyco_18 domain-containing protein); A0A182PEE7 (BZIP domain-containing protein); A0A182PEJ9 (Uncharacterized protein); A0A182PES0 (Uncharacterized protein); A0A182PEV6 (Uncharacterized protein); A0A182PEV9 (Uncharacterized protein); A0A182PGE9 (Chitin-binding type-2 domain-containing protein); A0A182PHL3 (Glyco_18 domain-containing protein); A0A182PIM9 (Chitin-binding type-2 domain-containing protein); A0A182PJY1 (Uncharacterized protein); A0A182PKD4 (Glyco_18 domain-containing protein); A0A182PQ28 (Uncharacterized protein); A0A182PSC8 (Chitin-binding type-2 domain-containing protein); A0A182PTG3 (Glyco_18 domain-containing protein); A0A182PVE9 (Glyco_18 domain-containing protein) -> Chitin catabolic process, and BED zinc finger
A0A182P0Y3 (Glyco_18 domain-containing protein); A0A182P4K7 (Glyco_18 domain-containing protein); A0A182P4L3 (Glyco_18 domain-containing protein); A0A182P4L4 (Glyco_18 domain-containing protein); A0A182P4X1 (Uncharacterized protein); A0A182P649 (Uncharacterized protein); A0A182PBK0 (Glyco_18 domain-containing protein); A0A182PCY5 (Glyco_18 domain-containing protein); A0A182PDN9 (Glyco_18 domain-containing protein); A0A182PGE9 (Chitin-binding type-2 domain-containing protein); A0A182PHL3 (Glyco_18 domain-containing protein); A0A182PIM9 (Chitin-binding type-2 domain-containing protein); A0A182PJY1 (Uncharacterized protein); A0A182PKD4 (Glyco_18 domain-containing protein); A0A182PQ28 (Uncharacterized protein); A0A182PTG3 (Glyco_18 domain-containing protein); A0A182PVE9 (Glyco_18 domain-containing protein) -> Chitinase II
A0A182P0Y3 (Glyco_18 domain-containing protein); A0A182P4K7 (Glyco_18 domain-containing protein); A0A182P4L3 (Glyco_18 domain-containing protein); A0A182P4L4 (Glyco_18 domain-containing protein); A0A182P4X1 (Uncharacterized protein); A0A182PCY5 (Glyco_18 domain-containing protein); A0A182PHL3 (Glyco_18 domain-containing protein); A0A182PIM9 (Chitin-binding type-2 domain-containing protein); A0A182PJY1 (Uncharacterized protein); A0A182PKD4 (Glyco_18 domain-containing protein); A0A182PTG3 (Glyco_18 domain-containing protein); A0A182PVE9 (Glyco_18 domain-containing protein) -> Chitinase insertion domain superfamily
A0A182P4L4 (Glyco_18 domain-containing protein); A0A182PHL3 (Glyco_18 domain-containing protein); A0A182PIM9 (Chitin-binding type-2 domain-containing protein); A0A182PKD4 (Glyco_18 domain-containing protein); A0A182PVE9 (Glyco_18 domain-containing protein) -> Chitinase activity
A0A182P1I4 (Uncharacterized protein); A0A182P1I6 (Uncharacterized protein); A0A182P1I7 (Uncharacterized protein); A0A182P2U0 (Uncharacterized protein); A0A182P3H9 (Uncharacterized protein); A0A182P5J0 (Uncharacterized protein); A0A182P648 (Uncharacterized protein); A0A182PEE7 (BZIP domain-containing protein); A0A182PES0 (Uncharacterized protein); A0A182PEV6 (Uncharacterized protein); A0A182PEV9 (Uncharacterized protein); A0A182PSC8 (Chitin-binding type-2 domain-containing protein) -> Mixed, incl. Chitin catabolic process, and PAR basic leucine zipper protein
A0A182P1I4 (Uncharacterized protein); A0A182P3H9 (Uncharacterized protein); A0A182PEE7 (BZIP domain-containing protein); A0A182PES0 (Uncharacterized protein); A0A182PSC8 (Chitin-binding type-2 domain-containing protein) -> PAR basic leucine zipper protein, and Chitin binding domain superfamily
A0A182P0K0 (Uncharacterized protein); A0A182P5N4 (Uncharacterized protein); A0A182PAA4 (Uncharacterized protein); A0A182PGH8 (Uncharacterized protein); A0A182PN57 (Uncharacterized protein); A0A182PVQ8 (ENT domain-containing protein) -> Sin3-type complex, and Transcription factor CBF/NF-Y/archaeal histone domain
A0A182NZK1 (Uncharacterized protein); A0A182P039 (Uncharacterized protein); A0A182P0R3 (Dynamin-type G domain-containing protein); A0A182P2F7 (Uncharacterized protein); A0A182P396 (RING-CH-type domain-containing protein); A0A182P4R9 (Mitochondrial Rho GTPase); A0A182P6J1 (Uncharacterized protein); A0A182P897 (Uncharacterized protein); A0A182P9S6 (Dynamin-type G domain-containing protein); A0A182PA36 (MICOS complex subunit MIC60); A0A182PA76 (Uncharacterized protein); A0A182PAJ5 (Protein kinase domain-containing protein); A0A182PAT2 (Uncharacterized protein); A0A182PAY0 (Uncharacterized protein); A0A182PB57 (Uncharacterized protein); A0A182PCD7 (Uncharacterized protein); A0A182PDJ3 (E3 ubiquitin-protein ligase parkin); A0A182PDY9 (MICOS complex subunit); A0A182PE29 (Bac_surface_Ag domain-containing protein); A0A182PF28 (Uncharacterized protein); A0A182PHC3 (MICOS complex subunit MIC13); A0A182PKP3 (Uncharacterized protein); A0A182PL56 (Uncharacterized protein); A0A182PLM3 (Uncharacterized protein); A0A182PLP3 (Gustatory receptor); A0A182PMB0 (Uncharacterized protein); A0A182PMV5 (Peptidylprolyl isomerase); A0A182PPL2 (Uncharacterized protein); A0A182PR25 (Uncharacterized protein); A0A182PT59 (USP domain-containing protein); A0A182PU90 (MICOS complex subunit MIC10); A0A182PUW7 (Uncharacterized protein); A0A182PV31 (RING-type domain-containing protein); A0A182PVS3 (J domain-containing protein); A0A182PWA3 (Uncharacterized protein); A0A182PWV1 (Uncharacterized protein) -> Mitochondrial outer membrane, and MICOS complex
A0A182NZK1 (Uncharacterized protein); A0A182P039 (Uncharacterized protein); A0A182P0R3 (Dynamin-type G domain-containing protein); A0A182P2F7 (Uncharacterized protein); A0A182P396 (RING-CH-type domain-containing protein); A0A182P4R9 (Mitochondrial Rho GTPase); A0A182P6J1 (Uncharacterized protein); A0A182P897 (Uncharacterized protein); A0A182P9S6 (Dynamin-type G domain-containing protein); A0A182PA76 (Uncharacterized protein); A0A182PAJ5 (Protein kinase domain-containing protein); A0A182PAT2 (Uncharacterized protein); A0A182PAY0 (Uncharacterized protein); A0A182PB57 (Uncharacterized protein); A0A182PCD7 (Uncharacterized protein); A0A182PDJ3 (E3 ubiquitin-protein ligase parkin); A0A182PE29 (Bac_surface_Ag domain-containing protein); A0A182PF28 (Uncharacterized protein); A0A182PKP3 (Uncharacterized protein); A0A182PL56 (Uncharacterized protein); A0A182PLM3 (Uncharacterized protein); A0A182PLP3 (Gustatory receptor); A0A182PMB0 (Uncharacterized protein); A0A182PMV5 (Peptidylprolyl isomerase); A0A182PT59 (USP domain-containing protein); A0A182PV31 (RING-type domain-containing protein) -> Mitochondrial outer membrane, and Dynamin, GTPase
A0A182NZK1 (Uncharacterized protein); A0A182P0R3 (Dynamin-type G domain-containing protein); A0A182P4R9 (Mitochondrial Rho GTPase); A0A182P6J1 (Uncharacterized protein); A0A182P897 (Uncharacterized protein); A0A182P9S6 (Dynamin-type G domain-containing protein); A0A182PA76 (Uncharacterized protein); A0A182PAJ5 (Protein kinase domain-containing protein); A0A182PAY0 (Uncharacterized protein); A0A182PB57 (Uncharacterized protein); A0A182PCD7 (Uncharacterized protein); A0A182PDJ3 (E3 ubiquitin-protein ligase parkin); A0A182PE29 (Bac_surface_Ag domain-containing protein); A0A182PF28 (Uncharacterized protein); A0A182PKP3 (Uncharacterized protein); A0A182PLM3 (Uncharacterized protein); A0A182PLP3 (Gustatory receptor); A0A182PMB0 (Uncharacterized protein); A0A182PMV5 (Peptidylprolyl isomerase); A0A182PT59 (USP domain-containing protein); A0A182PV31 (RING-type domain-containing protein) -> Mixed, incl. Outer mitochondrial membrane protein complex, and Positive regulation of mitochondrial fission
A0A182NZK1 (Uncharacterized protein); A0A182P0R3 (Dynamin-type G domain-containing protein); A0A182P4R9 (Mitochondrial Rho GTPase); A0A182P6J1 (Uncharacterized protein); A0A182P897 (Uncharacterized protein); A0A182P9S6 (Dynamin-type G domain-containing protein); A0A182PA76 (Uncharacterized protein); A0A182PAJ5 (Protein kinase domain-containing protein); A0A182PB57 (Uncharacterized protein); A0A182PCD7 (Uncharacterized protein); A0A182PDJ3 (E3 ubiquitin-protein ligase parkin); A0A182PE29 (Bac_surface_Ag domain-containing protein); A0A182PF28 (Uncharacterized protein); A0A182PLM3 (Uncharacterized protein); A0A182PLP3 (Gustatory receptor); A0A182PMB0 (Uncharacterized protein) -> Outer mitochondrial membrane protein complex, and Regulation of mitochondrial fusion
A0A182P6J1 (Uncharacterized protein); A0A182PA76 (Uncharacterized protein); A0A182PB57 (Uncharacterized protein); A0A182PCD7 (Uncharacterized protein); A0A182PLM3 (Uncharacterized protein) -> Outer mitochondrial membrane protein complex
A0A182P0R3 (Dynamin-type G domain-containing protein); A0A182P4R9 (Mitochondrial Rho GTPase); A0A182P9S6 (Dynamin-type G domain-containing protein); A0A182PAJ5 (Protein kinase domain-containing protein); A0A182PDJ3 (E3 ubiquitin-protein ligase parkin) -> Regulation of mitochondrial fusion
A0A182PAY0 (Uncharacterized protein); A0A182PKP3 (Uncharacterized protein); A0A182PMV5 (Peptidylprolyl isomerase); A0A182PT59 (USP domain-containing protein); A0A182PV31 (RING-type domain-containing protein) -> aminoacyl-tRNA hydrolase activity, and Protein K11-linked deubiquitination
A0A182PA36 (MICOS complex subunit MIC60); A0A182PDY9 (MICOS complex subunit); A0A182PHC3 (MICOS complex subunit MIC13); A0A182PPL2 (Uncharacterized protein); A0A182PR25 (Uncharacterized protein); A0A182PU90 (MICOS complex subunit MIC10); A0A182PUW7 (Uncharacterized protein); A0A182PVS3 (J domain-containing protein); A0A182PWA3 (Uncharacterized protein); A0A182PWV1 (Uncharacterized protein) -> MICOS complex, and Photosynthesis - antenna proteins
A0A182PA36 (MICOS complex subunit MIC60); A0A182PDY9 (MICOS complex subunit); A0A182PPL2 (Uncharacterized protein); A0A182PR25 (Uncharacterized protein); A0A182PU90 (MICOS complex subunit MIC10) -> MICOS complex
A0A182P0B1 (J domain-containing protein); A0A182P0B2 (Uncharacterized protein); A0A182P4K0 (Uncharacterized protein); A0A182P5B1 (DUF4806 domain-containing protein); A0A182P5B4 (Uncharacterized protein); A0A182P634 (Uncharacterized protein); A0A182P8C6 (Uncharacterized protein); A0A182P8E4 (zf-Tim10_DDP domain-containing protein); A0A182P8E6 (IlGF domain-containing protein); A0A182PC80 (BTB domain-containing protein); A0A182PEG3 (zf-Tim10_DDP domain-containing protein); A0A182PGH5 (DUF4806 domain-containing protein); A0A182PH27 (Uncharacterized protein); A0A182PHG9 (Uncharacterized protein); A0A182PIF3 (DAGKc domain-containing protein); A0A182PKD9 (TFIIIC_sub6 domain-containing protein); A0A182PL16 (CHCH domain-containing protein); A0A182PL70 (Uncharacterized protein); A0A182PL71 (Homeobox domain-containing protein); A0A182PM78 (zf-Tim10_DDP domain-containing protein); A0A182PN56 (zf-Tim10_DDP domain-containing protein); A0A182PN81 (Uncharacterized protein); A0A182PPG9 (Sulfhydryl oxidase); A0A182PR06 (CHCH domain-containing protein); A0A182PR45 (Mitochondrial import inner membrane translocase subunit TIM50); A0A182PSC9 (Homeobox domain-containing protein); A0A182PSD0 (Uncharacterized protein); A0A182PST0 (Uncharacterized protein); A0A182PT24 (Uncharacterized protein); A0A182PV85 (Mitochondrial import inner membrane translocase subunit TIM44); A0A3F2YWL7 (zf-Tim10_DDP domain-containing protein) -> Mitochondrial protein import, and TIM22 mitochondrial import inner membrane insertion complex
A0A182P0B1 (J domain-containing protein); A0A182P0B2 (Uncharacterized protein); A0A182P4K0 (Uncharacterized protein); A0A182P634 (Uncharacterized protein); A0A182P8C6 (Uncharacterized protein); A0A182P8E4 (zf-Tim10_DDP domain-containing protein); A0A182P8E6 (IlGF domain-containing protein); A0A182PEG3 (zf-Tim10_DDP domain-containing protein); A0A182PH27 (Uncharacterized protein); A0A182PHG9 (Uncharacterized protein); A0A182PIF3 (DAGKc domain-containing protein); A0A182PKD9 (TFIIIC_sub6 domain-containing protein); A0A182PL16 (CHCH domain-containing protein); A0A182PL71 (Homeobox domain-containing protein); A0A182PM78 (zf-Tim10_DDP domain-containing protein); A0A182PN56 (zf-Tim10_DDP domain-containing protein); A0A182PPG9 (Sulfhydryl oxidase); A0A182PR06 (CHCH domain-containing protein); A0A182PR45 (Mitochondrial import inner membrane translocase subunit TIM50); A0A182PSC9 (Homeobox domain-containing protein); A0A182PSD0 (Uncharacterized protein); A0A182PST0 (Uncharacterized protein); A0A182PT24 (Uncharacterized protein); A0A182PV85 (Mitochondrial import inner membrane translocase subunit TIM44); A0A3F2YWL7 (zf-Tim10_DDP domain-containing protein) -> Mitochondrial protein import, and TIM22 mitochondrial import inner membrane insertion complex
A0A182P0B1 (J domain-containing protein); A0A182P0B2 (Uncharacterized protein); A0A182P4K0 (Uncharacterized protein); A0A182P634 (Uncharacterized protein); A0A182P8C6 (Uncharacterized protein); A0A182PH27 (Uncharacterized protein); A0A182PIF3 (DAGKc domain-containing protein); A0A182PKD9 (TFIIIC_sub6 domain-containing protein); A0A182PL71 (Homeobox domain-containing protein); A0A182PM78 (zf-Tim10_DDP domain-containing protein); A0A182PN56 (zf-Tim10_DDP domain-containing protein); A0A182PR45 (Mitochondrial import inner membrane translocase subunit TIM50); A0A182PSC9 (Homeobox domain-containing protein); A0A182PSD0 (Uncharacterized protein); A0A182PST0 (Uncharacterized protein); A0A182PT24 (Uncharacterized protein); A0A182PV85 (Mitochondrial import inner membrane translocase subunit TIM44); A0A3F2YWL7 (zf-Tim10_DDP domain-containing protein) -> TIM23 mitochondrial import inner membrane translocase complex, and Protein insertion into mitochondrial inner membrane
A0A182PH27 (Uncharacterized protein); A0A182PIF3 (DAGKc domain-containing protein); A0A182PKD9 (TFIIIC_sub6 domain-containing protein); A0A182PL71 (Homeobox domain-containing protein); A0A182PM78 (zf-Tim10_DDP domain-containing protein); A0A182PN56 (zf-Tim10_DDP domain-containing protein); A0A182PSC9 (Homeobox domain-containing protein); A0A182PSD0 (Uncharacterized protein); A0A182PT24 (Uncharacterized protein); A0A3F2YWL7 (zf-Tim10_DDP domain-containing protein) -> Protein insertion into mitochondrial inner membrane, and PAX family
A0A182PH27 (Uncharacterized protein); A0A182PM78 (zf-Tim10_DDP domain-containing protein); A0A182PN56 (zf-Tim10_DDP domain-containing protein); A0A182PT24 (Uncharacterized protein); A0A3F2YWL7 (zf-Tim10_DDP domain-containing protein) -> Tim10/DDP family zinc finger, and TIM22 mitochondrial import inner membrane insertion complex
A0A182P5X2 (Rho-GAP domain-containing protein); A0A182P6I5 (PH domain-containing protein); A0A182PAA2 (Uncharacterized protein); A0A182PNH4 (Uncharacterized protein); A0A182PU66 (Rho-GAP domain-containing protein) -> Mixed, incl. Cleavage furrow formation, and G protein activity
A0A182P4K0 (Uncharacterized protein); A0A182P634 (Uncharacterized protein); A0A182P8C6 (Uncharacterized protein); A0A182PR45 (Mitochondrial import inner membrane translocase subunit TIM50); A0A182PST0 (Uncharacterized protein); A0A182PV85 (Mitochondrial import inner membrane translocase subunit TIM44) -> TIM23 mitochondrial import inner membrane translocase complex
